Pectin degradation in Bacteroides helcogenes P 36-108

Class: Glycan metabolism. Proteins placed by automatic annotation (unreviewed entries).

Sub-pathway: 2-dehydro-3-deoxy-D-gluconate from pectin
Step 4 of 5: 5-dehydro-4-deoxy-D-glucuronate isomerase (EC 5.3.1.17). Genes: kduI (Bache_1328, E6SU33)
  5-dehydro-4-deoxy-D-glucuronate = 3-deoxy-D-glycero-2,5-hexodiulosonate [RHEA:23896]
